# Fructose and mannose metabolism - Haloplanus aerogenes
KEGG pathway haer00051
Organism: Haloplanus aerogenes (Prokaryotes > Archaea > Methanobacteriota > Haloplanus)
Projected from a reference pathway through KEGG orthologs, so not all of it need apply to this organism.
Class: Metabolism > Carbohydrate metabolism

## GDP-Man biosynthesis, Man => GDP-Man (module M01015, partly present)
1) D-Mannose => D-Mannose 6-phosphate. Reaction R01326. No gene is listed for this step.
2) D-Mannose 6-phosphate <=> D-Mannose 1-phosphate (R01818, EC 5.4.2.8). Catalysed by phosphomannomutase / phosphoglucomutase: glmM (DU502_00250).
3) D-Mannose 1-phosphate => GDP-mannose. GTP + D-Mannose 1-phosphate <=> Diphosphate + GDP-mannose (R00885, EC 2.7.7.13). Catalysed by mannose-1-phosphate guanylyltransferase: DU502_04495.

## Further reactions
  D-Fructose 1,6-bisphosphate => D-Fructose 6-phosphate. D-Fructose 1,6-bisphosphate + H2O <=> D-Fructose 6-phosphate + Orthophosphate (R00762, EC 3.1.3.11). Catalysed by fructose-1,6-bisphosphatase I: DU502_10050.
  D-Fructose 1,6-bisphosphate <=> D-Glyceraldehyde 3-phosphate. D-Fructose 1,6-bisphosphate <=> Glycerone phosphate + D-Glyceraldehyde 3-phosphate (R01068, EC 4.1.2.13). Catalysed by fructose-bisphosphate aldolase, class I: DU502_10055; fructose-bisphosphate aldolase / 2-amino-3,7-dideoxy-D-threo-hept-6-ulosonate synthase: DU502_05965.
  D-Glyceraldehyde 3-phosphate <=> Glycerone phosphate (R01015, EC 5.3.1.1). Catalysed by triosephosphate isomerase (TIM): tpiA (DU502_06370).
  D-Fructose => D-Fructose 1-phosphate. ATP + D-Fructose <=> ADP + D-Fructose 1-phosphate (R00866, EC 2.7.1.3). Catalysed by ketohexokinase: DU502_12590.
  D-Fructose 1-phosphate <=> Glycerone phosphate + D-Glyceraldehyde (R02568, EC 4.1.2.13). Catalysed by fructose-bisphosphate aldolase, class I: DU502_10055; fructose-bisphosphate aldolase / 2-amino-3,7-dideoxy-D-threo-hept-6-ulosonate synthase: DU502_05965.
